Organism: Quercus lobata
Source: MapMan bin assignment (PLAZA 5.0)

Genes assigned to this bin (2):
- QL03p021253
- RAD9 (cell cycle checkpoint control protein family)

MapMan bin: DNA damage response > DNA damage sensing and signalling > DNA damage checkpoint activation > 9-1-1 DNA damage sensor complex > component RAD9
Identifier: 14.1.3.2.1
Parent bin: DNA damage response > DNA damage sensing and signalling > DNA damage checkpoint activation > 9-1-1 DNA damage sensor complex
